L-proline biosynthesis in Pseudoalteromonas denitrificans DSM 6059

Class: Amino-acid biosynthesis. Proteins placed by automatic annotation (unreviewed entries).

Sub-pathway: L-glutamate 5-semialdehyde from L-glutamate
Step 1 of 2: glutamate 5-kinase (EC 2.7.2.11). Genes: proB (SAMN02745724_00766, A0A1I1G0R6)
  L-glutamate + ATP = L-glutamyl 5-phosphate + ADP [RHEA:14877]
Step 2 of 2: glutamate-5-semialdehyde dehydrogenase (EC 1.2.1.41). Genes: proA (SAMN02745724_00765, A0A1I1FZS8)
  L-glutamate 5-semialdehyde + phosphate + NADP(+) = L-glutamyl 5-phosphate + NADPH + H(+) [RHEA:19541]

Sub-pathway: L-proline from L-glutamate 5-semialdehyde
Step 1 of 1: pyrroline-5-carboxylate reductase (EC 1.5.1.2). Genes: proC (SAMN02745724_00162, A0A1I1E2I5)
  L-proline + NADP(+) = (S)-1-pyrroline-5-carboxylate + NADPH + 2 H(+) [RHEA:14109]
  L-proline + NAD(+) = (S)-1-pyrroline-5-carboxylate + NADH + 2 H(+) [RHEA:14105]
